Organism: Eucalyptus grandis
Source: MapMan bin assignment (PLAZA 5.0)

Transferase (1):
- LOC104444570 (UDP-N-acetylglucosamine--dolichyl-phosphate N-acetylglucosaminephosphotransferase)

Alpha-1,3-glucosyltransferase (1):
LOC104444500

Alpha-1,2 glucosyltransferase (1):
- LOC104426472 (dol-P-Glc:Glc(2)Man(9)GlcNAc(2)-PP-Dol alpha-1,2-glucosyltransferase)

Flippase (1):
LOC104454409

ALG13-ALG14 transferase heterodimer (3):
- Eucgr.G01712
- LOC104415539 (UDP-N-acetylglucosamine transferase subunit ALG13 homolog)
- LOC104444823 (UDP-N-acetylglucosamine transferase subunit ALG14)

Beta-1,4-mannosyl-transferase (1):
- LOC104448639 (UDP-glycosyltransferase TURAN)

Alpha-1,3/1,6-mannosyltransferase (1):
LOC104448547

Alpha-1,2-mannosyltransferase (1):
LOC104454408

Alpha-1,6 mannosyltransferase (1):
LOC104444420

Alpha-1,3-mannosyltransferase (1):
LOC104456792

Alpha-1,2-mannosyltransferase (1):
LOC104448532

Alpha-1,3-glucosyltransferase (1):
LOC104449421

MapMan bin: Protein modification > glycosylation > N-linked glycosylation > dolichol-phosphate-linked oligosaccharide precursor assembly
Identifier: 18.1.1.4
Parent bin: Protein modification > glycosylation > N-linked glycosylation
Child terms with annotated genes: Protein modification > glycosylation > N-linked glycosylation > dolichol-phosphate-linked oligosaccharide precursor assembly > UDP-N-acetylglucosamine-phosphate transferase (ALG7) (1); Protein modification > glycosylation > N-linked glycosylation > dolichol-phosphate-linked oligosaccharide precursor assembly > alpha-1,3-glucosyltransferase (ALG8) (1); Protein modification > glycosylation > N-linked glycosylation > dolichol-phosphate-linked oligosaccharide precursor assembly > alpha-1,2 glucosyltransferase (ALG10) (1); Protein modification > glycosylation > N-linked glycosylation > dolichol-phosphate-linked oligosaccharide precursor assembly > flippase (RFT1) (1); Protein modification > glycosylation > N-linked glycosylation > dolichol-phosphate-linked oligosaccharide precursor assembly > ALG13-ALG14 UDP-N-acetylglucosamine transferase heterodimer (3); Protein modification > glycosylation > N-linked glycosylation > dolichol-phosphate-linked oligosaccharide precursor assembly > beta-1,4-mannosyl-transferase (ALG1) (1); Protein modification > glycosylation > N-linked glycosylation > dolichol-phosphate-linked oligosaccharide precursor assembly > alpha-1,3/1,6-mannosyltransferase (ALG2) (1); Protein modification > glycosylation > N-linked glycosylation > dolichol-phosphate-linked oligosaccharide precursor assembly > alpha-1,2-mannosyltransferase (ALG11) (1); Protein modification > glycosylation > N-linked glycosylation > dolichol-phosphate-linked oligosaccharide precursor assembly > alpha-1,6 mannosyltransferase (ALG12) (1); Protein modification > glycosylation > N-linked glycosylation > dolichol-phosphate-linked oligosaccharide precursor assembly > alpha-1,3-mannosyltransferase (ALG3) (1); Protein modification > glycosylation > N-linked glycosylation > dolichol-phosphate-linked oligosaccharide precursor assembly > alpha-1,2-mannosyltransferase (ALG9) (1); Protein modification > glycosylation > N-linked glycosylation > dolichol-phosphate-linked oligosaccharide precursor assembly > alpha-1,3-glucosyltransferase (ALG6) (1)
